One subsystem of EMBL GEMs Effusibacillus pohliae DSM 22757, a genome-scale metabolic model of Effusibacillus pohliae DSM 22757: 106 reactions and 48 genes.
The model file names no subsystems; reactions are grouped by the subsystem or pathway that their identifiers have in BiGG, VMH, KEGG or MetaCyc, so a group may be only a fragment of its pathway.

- Acetoacetyl-ACP + H+ + NADPH <-> (3R)-3-Hydroxyacyl-[acyl-carrier protein] + NADP+ in the cytosol. 3-oxoacyl-[acyl-carrier-protein] reductase (n-C4:0) (EC 1.1.1.100), encoded by WP_018130959.1 or WP_018131018.1 or WP_018132888.1 or WP_018133187.1 or WP_018133306.1 or WP_051074221.1 or WP_083910540.1.
- (3R)-3-Hydroxyacyl-[acyl-carrier protein] -> But-2-enoyl-[acyl-carrier protein] + H2O in the cytosol. 3-hydroxyacyl-[acyl-carrier-protein] dehydratase (n-C4:0) (EC 4.2.1.58), no gene assigned.
- But-2-enoyl-[acyl-carrier protein] + H+ + NADH -> Butyryl-ACP (n-C4:0ACP) + NAD+ in the cytosol. Enoyl-[acyl-carrier-protein] reductase (NADH) (n-C4:0) (EC 2.3.1.-), encoded by WP_018133063.1.
- Butyryl-ACP (n-C4:0ACP) + H+ + Malonyl-[acyl-carrier protein] -> 3-Oxohexanoyl-[acyl-carrier protein] + Acyl carrier protein + CO2 in the cytosol. 3-oxoacyl-[acyl-carrier-protein] synthase (n-C6:0) (EC 2.3.1.86), encoded by WP_018130863.1 or WP_018132890.1 or WP_026174345.1.
- 3-Oxohexanoyl-[acyl-carrier protein] + H+ + NADPH <-> (R)-3-Hydroxyhexanoyl-[acyl-carrier protein] + NADP+ in the cytosol. 3-oxoacyl-[acyl-carrier-protein] reductase (n-C6:0) (EC 2.3.1.86), encoded by WP_018130959.1 or WP_018131018.1 or WP_018132888.1 or WP_018133187.1 or WP_018133306.1 or WP_051074221.1 or WP_083910540.1.
- (R)-3-Hydroxyhexanoyl-[acyl-carrier protein] -> H2O + Trans-Hex-2-enoyl-[acyl-carrier protein] in the cytosol. 3-hydroxyacyl-[acyl-carrier-protein] dehydratase (n-C6:0) (EC 4.2.1.59), no gene assigned.
- H+ + NADH + Trans-Hex-2-enoyl-[acyl-carrier protein] -> Hexanoyl-ACP (n-C6:0ACP) + NAD+ in the cytosol. Enoyl-[acyl-carrier-protein] reductase (NADH) (n-C6:0) (EC 2.3.1.-), encoded by WP_018133063.1.
- H+ + Hexanoyl-ACP (n-C6:0ACP) + Malonyl-[acyl-carrier protein] -> 3-Oxooctanoyl-[acyl-carrier protein] + Acyl carrier protein + CO2 in the cytosol. 3-oxoacyl-[acyl-carrier-protein] synthase (n-C8:0) (EC 2.3.1.86), encoded by WP_018130863.1 or WP_018132890.1 or WP_026174345.1.
- 3-Oxooctanoyl-[acyl-carrier protein] + H+ + NADPH <-> (R)-3-Hydroxyoctanoyl-[acyl-carrier protein] + NADP+ in the cytosol. 3-oxoacyl-[acyl-carrier-protein] reductase (n-C8:0) (EC 2.3.1.86), encoded by WP_018130959.1 or WP_018131018.1 or WP_018132888.1 or WP_018133187.1 or WP_018133306.1 or WP_051074221.1 or WP_083910540.1.
- (R)-3-Hydroxyoctanoyl-[acyl-carrier protein] -> H2O + Trans-Oct-2-enoyl-[acyl-carrier protein] in the cytosol. 3-hydroxyacyl-[acyl-carrier-protein] dehydratase (n-C8:0) (EC 4.2.1.59), no gene assigned.
- H+ + NADH + Trans-Oct-2-enoyl-[acyl-carrier protein] -> NAD+ + Octanoyl-ACP (n-C8:0ACP) in the cytosol. Enoyl-[acyl-carrier-protein] reductase (NADH) (n-C8:0) (EC 2.3.1.-), encoded by WP_018133063.1.
- H+ + Malonyl-[acyl-carrier protein] + Octanoyl-ACP (n-C8:0ACP) -> 3-Oxodecanoyl-[acyl-carrier protein] + Acyl carrier protein + CO2 in the cytosol. 3-oxoacyl-[acyl-carrier-protein] synthase (n-C10:0) (EC 2.3.1.86), encoded by WP_018130863.1 or WP_018132890.1 or WP_026174345.1.
- 3-Oxodecanoyl-[acyl-carrier protein] + H+ + NADPH <-> (R)-3-Hydroxydecanoyl-[acyl-carrier protein] + NADP+ in the cytosol. 3-oxoacyl-[acyl-carrier-protein] reductase (n-C10:0) (EC 2.3.1.86), encoded by WP_018130959.1 or WP_018131018.1 or WP_018132888.1 or WP_018133187.1 or WP_018133306.1 or WP_051074221.1 or WP_083910540.1.
- (R)-3-Hydroxydecanoyl-[acyl-carrier protein] -> H2O + Trans-Dec-2-enoyl-[acyl-carrier protein] in the cytosol. 3-hydroxyacyl-[acyl-carrier-protein] dehydratase (n-C10:0) (EC 4.2.1.59), no gene assigned.
- H+ + NADH + Trans-Dec-2-enoyl-[acyl-carrier protein] -> Decanoyl-ACP (n-C10:0ACP) + NAD+ in the cytosol. Enoyl-[acyl-carrier-protein] reductase (NADH) (n-C10:0) (EC 2.3.1.-), encoded by WP_018133063.1.
- Decanoyl-ACP (n-C10:0ACP) + H+ + Malonyl-[acyl-carrier protein] -> 3-Oxododecanoyl-[acyl-carrier protein] + Acyl carrier protein + CO2 in the cytosol. 3-oxoacyl-[acyl-carrier-protein] synthase (n-C12:0) (EC 2.3.1.86), encoded by WP_018130863.1 or WP_018132890.1 or WP_026174345.1.
- 3-Oxododecanoyl-[acyl-carrier protein] + H+ + NADPH <-> (R)-3-Hydroxydodecanoyl-[acyl-carrier protein] + NADP+ in the cytosol. 3-oxoacyl-[acyl-carrier-protein] reductase (n-C12:0) (EC 2.3.1.86), encoded by WP_018130959.1 or WP_018131018.1 or WP_018132888.1 or WP_018133187.1 or WP_018133306.1 or WP_051074221.1 or WP_083910540.1.
- (R)-3-Hydroxydodecanoyl-[acyl-carrier protein] -> H2O + Trans-Dodec-2-enoyl-[acyl-carrier protein] in the cytosol. 3-hydroxyacyl-[acyl-carrier-protein] dehydratase (n-C12:0) (EC 4.2.1.59), no gene assigned.
- H+ + NADH + Trans-Dodec-2-enoyl-[acyl-carrier protein] -> Dodecanoyl-ACP (n-C12:0ACP) + NAD+ in the cytosol. Enoyl-[acyl-carrier-protein] reductase (NADH) (n-C12:0) (EC 2.3.1.-), encoded by WP_018133063.1.
- Dodecanoyl-ACP (n-C12:0ACP) + H+ + Malonyl-[acyl-carrier protein] -> 3-Oxotetradecanoyl-[acyl-carrier protein] + Acyl carrier protein + CO2 in the cytosol. 3-oxoacyl-[acyl-carrier-protein] synthase (n-C14:0) (EC 2.3.1.86), encoded by WP_018130863.1 or WP_018132890.1 or WP_026174345.1.
- 3-Oxotetradecanoyl-[acyl-carrier protein] + H+ + NADPH <-> (R)-3-Hydroxytetradecanoyl-[acyl-carrier protein] + NADP+ in the cytosol. 3-oxoacyl-[acyl-carrier-protein] reductase (n-C14:0) (EC 2.3.1.86), encoded by WP_018130959.1 or WP_018131018.1 or WP_018132888.1 or WP_018133187.1 or WP_018133306.1 or WP_051074221.1 or WP_083910540.1.
- (R)-3-Hydroxytetradecanoyl-[acyl-carrier protein] -> H2O + Trans-Tetradec-2-enoyl-[acyl-carrier protein] in the cytosol. 3-hydroxyacyl-[acyl-carrier-protein] dehydratase (n-C14:0) (EC 4.2.1.59), no gene assigned.
- H+ + NADH + Trans-Tetradec-2-enoyl-[acyl-carrier protein] -> Myristoyl-ACP (n-C14:0ACP) + NAD+ in the cytosol. Enoyl-[acyl-carrier-protein] reductase (NADH) (n-C14:0) (EC 2.3.1.-), encoded by WP_018133063.1.
- H+ + Malonyl-[acyl-carrier protein] + Myristoyl-ACP (n-C14:0ACP) -> 3-Oxohexadecanoyl-[acyl-carrier protein] + Acyl carrier protein + CO2 in the cytosol. 3-oxoacyl-[acyl-carrier-protein] synthase (n-C16:0) (EC 2.3.1.86), encoded by WP_018130863.1 or WP_018132890.1 or WP_026174345.1.
- 3-Oxohexadecanoyl-[acyl-carrier protein] + H+ + NADPH <-> R-3-hydroxypalmitoyl-[acyl-carrier protein] + NADP+ in the cytosol. 3-oxoacyl-[acyl-carrier-protein] reductase (n-C16:0) (EC 2.3.1.86), encoded by WP_018130959.1 or WP_018131018.1 or WP_018132888.1 or WP_018133187.1 or WP_018133306.1 or WP_051074221.1 or WP_083910540.1.
- R-3-hydroxypalmitoyl-[acyl-carrier protein] -> H2O + Trans-Hexadec-2-enoyl-[acyl-carrier protein] in the cytosol. 3-hydroxyacyl-[acyl-carrier-protein] dehydratase (n-C16:0) (EC 4.2.1.59), no gene assigned.
- H+ + NADH + Trans-Hexadec-2-enoyl-[acyl-carrier protein] -> NAD+ + Palmitoyl-ACP (n-C16:0ACP) in the cytosol. Enoyl-[acyl-carrier-protein] reductase (NADH) (n-C16:0) (EC 1.3.1.9), encoded by WP_018133063.1.
- H+ + Malonyl-[acyl-carrier protein] + Palmitoyl-ACP (n-C16:0ACP) -> 3-Oxooctadecanoyl-[acyl-carrier protein] + Acyl carrier protein + CO2 in the cytosol. 3-oxoacyl-[acyl-carrier-protein] synthase (n-C18:0) (EC 2.3.1.41), encoded by WP_018130863.1 or WP_018132890.1 or WP_026174345.1.
- 3-Oxooctadecanoyl-[acyl-carrier protein] + H+ + NADPH <-> (R)-3-Hydroxyoctadecanoyl-[acyl-carrier protein] + NADP+ in the cytosol. 3-oxoacyl-[acyl-carrier-protein] reductase (n-C18:0) (EC 1.1.1.100), encoded by WP_018130959.1 or WP_018131018.1 or WP_018132888.1 or WP_018133187.1 or WP_018133306.1 or WP_051074221.1 or WP_083910540.1.
- (R)-3-Hydroxyoctadecanoyl-[acyl-carrier protein] -> H2O + Trans-octadec-2-enoyl-[acyl-carrier protein] in the cytosol. 3-hydroxyacyl-[acyl-carrier-protein] dehydratase (n-C18:0) (EC 4.2.1.61), no gene assigned.
- H+ + NADH + Trans-octadec-2-enoyl-[acyl-carrier protein] -> NAD+ + Octadecanoyl-ACP (n-C18:0ACP) in the cytosol. Enoyl-[acyl-carrier-protein] reductase (NADH) (n-C18:0) (EC 1.3.1.9), encoded by WP_018133063.1.
- Acyl carrier protein + ATP + Tetradecanoate (n-C14:0) -> AMP + Myristoyl-ACP (n-C14:0ACP) + Diphosphate in the cytosol. Acyl-[acyl-carrier-protein] synthetase (n-C14:0) (EC 6.2.1.20), encoded by WP_083910462.1.
- Acyl carrier protein + ATP + Tetradecenoate (n-C14:1) -> AMP + Diphosphate + Cis-tetradec-7-enoyl-[acyl-carrier protein] (n-C14:1) in the cytosol. Acyl-[acyl-carrier-protein] synthetase  (n-C14:1) (EC 6.2.1.20), encoded by WP_083910462.1.
- H+ + Malonyl-[acyl-carrier protein] + Cis-tetradec-7-enoyl-[acyl-carrier protein] (n-C14:1) -> 3-oxo-cis-palm-9-eoyl-[acyl-carrier protein] + Acyl carrier protein + CO2 in the cytosol. 3-oxoacyl-[acyl-carrier-protein] synthase (n-C16:1) (EC 2.3.1.41), encoded by WP_018130863.1 or WP_018132890.1 or WP_026174345.1.
- 3-oxo-cis-palm-9-eoyl-[acyl-carrier protein] + H+ + NADPH -> (R)-3-hydroxy-cis-palm-9-eoyl-[acyl-carrier protein] + NADP+ in the cytosol. 3-oxoacyl-[acyl-carrier-protein] reductase (n-C16:1) (EC 1.1.1.100), encoded by WP_018130959.1 or WP_018131018.1 or WP_018132888.1 or WP_018133187.1 or WP_018133306.1 or WP_051074221.1 or WP_083910540.1.
- (R)-3-hydroxy-cis-palm-9-eoyl-[acyl-carrier protein] -> H2O + Trans-3-cis-9-palmitoleoyl-[acyl-carrier protein] in the cytosol. 3-hydroxyacyl-[acyl-carrier-protein] dehydratase (n-C16:1) (EC 4.2.1.61), no gene assigned.
- H+ + NADH + Trans-3-cis-9-palmitoleoyl-[acyl-carrier protein] -> Cis-hexadec-9-enoyl-[acyl-carrier protein] (n-C16:1) + NAD+ in the cytosol. Enoyl-[acyl-carrier-protein] reductase (NADH) (n-C16:1) (EC 1.3.1.9), encoded by WP_018133063.1.
- H+ + Cis-hexadec-9-enoyl-[acyl-carrier protein] (n-C16:1) + Malonyl-[acyl-carrier protein] -> 3-oxo-cis-vacc-11-enoyl-[acyl-carrier protein] + Acyl carrier protein + CO2 in the cytosol. 3-oxoacyl-[acyl-carrier-protein] synthase (n-C18:1) (EC 2.3.1.179), encoded by WP_018130863.1 or WP_018132890.1 or WP_026174345.1.
- 3-oxo-cis-vacc-11-enoyl-[acyl-carrier protein] + H+ + NADPH -> (R)-3-hydroxy-cis-vacc-11-enoyl-[acyl-carrier protein] + NADP+ in the cytosol. 3-oxoacyl-[acyl-carrier-protein] reductase (n-C18:1) (EC 1.1.1.100), encoded by WP_018130959.1 or WP_018131018.1 or WP_018132888.1 or WP_018133187.1 or WP_018133306.1 or WP_051074221.1 or WP_083910540.1.
- (R)-3-hydroxy-cis-vacc-11-enoyl-[acyl-carrier protein] -> H2O + Trans-3-cis-11-vacceoyl-[acyl-carrier protein] in the cytosol. 3-hydroxyacyl-[acyl-carrier-protein] dehydratase (n-C18:1) (EC 4.2.1.61), no gene assigned.
- H+ + NADH + Trans-3-cis-11-vacceoyl-[acyl-carrier protein] -> NAD+ + Cis-octadec-11-enoyl-[acyl-carrier protein] (n-C18:1) in the cytosol. Enoyl-[acyl-carrier-protein] reductase (NADH) (n-C18:1) (EC 1.3.1.9), encoded by WP_018133063.1.
- Acyl carrier protein + ATP + Hexadecanoate (n-C16:0) -> AMP + Palmitoyl-ACP (n-C16:0ACP) + Diphosphate in the cytosol. Acyl-[acyl-carrier-protein] synthetase  (n-C16:0) (EC 6.2.1.20), encoded by WP_083910462.1.
- Acyl carrier protein + ATP + Hexadecenoate (n-C16:1) -> AMP + Cis-hexadec-9-enoyl-[acyl-carrier protein] (n-C16:1) + Diphosphate in the cytosol. Acyl-[acyl-carrier-protein] synthetase  (n-C16:1), encoded by WP_083910462.1.
- Acyl carrier protein + ATP + Octadecenoate (n-C18:1) -> AMP + Cis-octadec-11-enoyl-[acyl-carrier protein] (n-C18:1) + Diphosphate in the cytosol. Acyl-[acyl-carrier-protein] synthetase  (n-C18:1), encoded by WP_083910462.1.
- Acyl carrier protein + ATP + Octadecanoate (n-C18:0) -> AMP + Octadecanoyl-ACP (n-C18:0ACP) + Diphosphate in the cytosol. Acyl-[acyl-carrier-protein] synthetase  (n-C18:0) (EC 6.2.1.20), encoded by WP_083910462.1.
- Acyl carrier protein + ATP + Dodecanoate (n-C12:0) -> AMP + Dodecanoyl-ACP (n-C12:0ACP) + Diphosphate in the cytosol. Acyl-[acyl-carrier-protein] synthetase  (n-C12:0) (EC 6.2.1.), encoded by WP_083910462.1.
- Acyl carrier protein + ATP + Decanoate (n-C10:0) -> AMP + Decanoyl-ACP (n-C10:0ACP) + Diphosphate in the cytosol. Acyl-[acyl-carrier-protein] synthetase  (n-C10:0) (EC 6.2.1.20), encoded by WP_083910462.1.
- Acyl carrier protein + ATP + Octanoate (n-C8:0) -> AMP + Octanoyl-ACP (n-C8:0ACP) + Diphosphate in the cytosol. Acyl-[acyl-carrier-protein] synthetase  (n-C8:0) (EC 6.2.1.), encoded by WP_083910462.1.
- Trans-Dec-2-enoyl-[acyl-carrier protein] <-> Cis-dec-3-enoyl-[acyl-carrier protein] (n-C10:1) in the cytosol. Trans-2-decenoyl-ACP isomerase, no gene assigned.
- Cis-dec-3-enoyl-[acyl-carrier protein] (n-C10:1) + H+ + Malonyl-[acyl-carrier protein] -> 3-oxo-cis-dodec-5-enoyl-[acyl-carrier protein] + Acyl carrier protein + CO2 in the cytosol. 3-oxoacyl-[acyl-carrier-protein] synthase (n-C12:1) (EC 2.3.1.41), encoded by WP_018130863.1 or WP_018132890.1 or WP_026174345.1.
- 3-oxo-cis-dodec-5-enoyl-[acyl-carrier protein] + H+ + NADPH -> (R)-3-hydroxy-cis-dodec-5-enoyl-[acyl-carrier protein] + NADP+ in the cytosol. 3-oxoacyl-[acyl-carrier-protein] reductase (n-C12:1) (EC 1.1.1.100), encoded by WP_018130959.1 or WP_018131018.1 or WP_018132888.1 or WP_018133187.1 or WP_018133306.1 or WP_051074221.1 or WP_083910540.1.
- (R)-3-hydroxy-cis-dodec-5-enoyl-[acyl-carrier protein] -> H2O + Trans-3-cis-5-dodecenoyl-[acyl-carrier protein] in the cytosol. 3-hydroxyacyl-[acyl-carrier-protein] dehydratase (n-C12:1) (EC 4.2.1.61), no gene assigned.
- H+ + NADH + Trans-3-cis-5-dodecenoyl-[acyl-carrier protein] -> Cis-dodec-5-enoyl-[acyl-carrier protein] (n-C12:1) + NAD+ in the cytosol. Enoyl-[acyl-carrier-protein] reductase (NADH) (n-C12:1) (EC 1.3.1.9), encoded by WP_018133063.1.
- Cis-dodec-5-enoyl-[acyl-carrier protein] (n-C12:1) + H+ + Malonyl-[acyl-carrier protein] -> 3-oxo-cis-myristol-7-eoyl-[acyl-carrier protein] + Acyl carrier protein + CO2 in the cytosol. 3-oxoacyl-[acyl-carrier-protein] synthase (n-C14:1) (EC 2.3.1.41), encoded by WP_018130863.1 or WP_018132890.1 or WP_026174345.1.
- 3-oxo-cis-myristol-7-eoyl-[acyl-carrier protein] + H+ + NADPH -> (R)-3-hydroxy-cis-myristol-7-eoyl-[acyl-carrier protein] + NADP+ in the cytosol. 3-oxoacyl-[acyl-carrier-protein] reductase (n-C14:1) (EC 1.1.1.100), encoded by WP_018130959.1 or WP_018131018.1 or WP_018132888.1 or WP_018133187.1 or WP_018133306.1 or WP_051074221.1 or WP_083910540.1.
- (R)-3-hydroxy-cis-myristol-7-eoyl-[acyl-carrier protein] -> H2O + Trans-3-cis-7-myristoleoyl-[acyl-carrier protein] in the cytosol. 3-hydroxyacyl-[acyl-carrier-protein] dehydratase (n-C14:1) (EC 4.2.1.61), no gene assigned.
- H+ + NADH + Trans-3-cis-7-myristoleoyl-[acyl-carrier protein] -> NAD+ + Cis-tetradec-7-enoyl-[acyl-carrier protein] (n-C14:1) in the cytosol. Enoyl-[acyl-carrier-protein] reductase (NADH) (n-C14:1) (EC 1.3.1.9), encoded by WP_018133063.1.
- 2 D-Alanine + ATP <-> ADP + D-Alanyl-D-alanine + H+ + Phosphate in the cytosol. D-alanine-D-alanine ligase (reversible) (EC 6.3.2.4), encoded by WP_018132361.1.
- D-Alanyl-D-alanine + ATP + UDP-N-acetylmuramoyl-L-alanyl-D-gamma-glutamyl-meso-2,6-diaminopimelate -> ADP + H+ + Phosphate + UDP-N-acetylmuramoyl-L-alanyl-D-glutamyl-meso-2,6-diaminopimeloyl-D-alanyl-D-alanine in the cytosol. UDP-N-acetylmuramoyl-L-alanyl-D-glutamyl-meso-2,6-diaminopimeloyl-D-alanyl-D-alanine synthetase (EC 6.3.2.10), encoded by WP_018132741.1.
- Undecaprenyl phosphate + UDP-N-acetylmuramoyl-L-alanyl-D-glutamyl-meso-2,6-diaminopimeloyl-D-alanyl-D-alanine -> Undecaprenyl-diphospho-N-acetylmuramoyl-L-alanyl-D-glutamyl-meso-2,6-diaminopimeloyl-D-alanyl-D-alanine + UMP in the cytosol. Phospho-N-acetylmuramoyl-pentapeptide-transferase (meso-2,6-diaminopimelate) (EC 2.7.8.13), encoded by WP_018132742.1.
- UDP-N-acetyl-D-glucosamine + Undecaprenyl-diphospho-N-acetylmuramoyl-L-alanyl-D-glutamyl-meso-2,6-diaminopimeloyl-D-alanyl-D-alanine -> H+ + Undecaprenyl-diphospho-N-acetylmuramoyl-(N-acetylglucosamine)-L-ala-D-glu-meso-2,6-diaminopimeloyl-D-ala-D-ala + UDP in the cytosol. UDP-N-acetylglucosamine-N-acetylmuramyl-(pentapeptide)pyrophosphoryl-undecaprenol N-acetylglucosamine transferase (EC 2.4.1.227), encoded by WP_018132745.1 or WP_083910554.1.
- Undecaprenyl-diphospho-N-acetylmuramoyl-(N-acetylglucosamine)-L-ala-D-glu-meso-2,6-diaminopimeloyl-D-ala-D-ala [cytosol] <-> Undecaprenyl-diphospho-N-acetylmuramoyl-(N-acetylglucosamine)-L-ala-D-glu-meso-2,6-diaminopimeloyl-D-ala-D-ala [extracellular space]. PBP substrate translocator, encoded by WP_018132749.1.
- Two linked disacharide pentapeptide murein units (uncrosslinked, middle of chain) + Undecaprenyl-diphospho-N-acetylmuramoyl-(N-acetylglucosamine)-L-ala-D-glu-meso-2,6-diaminopimeloyl-D-ala-D-ala -> H+ + Three linked disacharide pentapeptide murein units (uncrosslinked, middle of chain) + Undecaprenyl diphosphate in the extracellular space. Murein polymerizing transglycosylase 2 (three linked units), encoded by WP_018130770.1.
- Three linked disacharide pentapeptide murein units (uncrosslinked, middle of chain) -> 2 D-Alanine + Three disacharide linked murein units (pentapeptide crosslinked tetrapeptide (A2pm->D-ala) tetrapeptide corsslinked tetrapeptide (A2pm->D-ala)) (middle of chain) in the extracellular space. Murein crosslinking transpeptidase 1A:(A2pm->D-ala) (periplasm), encoded by WP_018130770.1.
- H2O + Three disacharide linked murein units (pentapeptide crosslinked tetrapeptide (A2pm->D-ala) tetrapeptide corsslinked tetrapeptide (A2pm->D-ala)) (middle of chain) -> D-Alanine + Three disacharide linked murein units (tetrapeptide crosslinked tetrapeptide (A2pm->D-ala) & tetrapeptide corsslinked tetrapeptide (A2pm->D-ala)) (middle of chain) in the extracellular space. Murein D,D-carboxypeptidase (murein5px4px4p) (periplasm) (EC 3.4.16.4), encoded by WP_018131916.1.
- H2O + Undecaprenyl diphosphate -> H+ + Phosphate + Undecaprenyl phosphate in the extracellular space. Undecaprenyl-diphosphatase (periplasm), encoded by WP_018130148.1.
- 2 Undecaprenyl-diphospho-N-acetylmuramoyl-(N-acetylglucosamine)-L-ala-D-glu-meso-2,6-diaminopimeloyl-D-ala-D-ala -> 2 H+ + Two linked disacharide pentapeptide murein units (uncrosslinked, middle of chain) + 2 Undecaprenyl diphosphate in the extracellular space. Murein polymerizing transglycosylase, encoded by WP_018130770.1.
- Two linked disacharide pentapeptide murein units (uncrosslinked, middle of chain) -> D-Alanine + Two disacharide linked murein units, pentapeptide crosslinked tetrapeptide (A2pm->D-ala) (middle of chain) in the extracellular space. Murein crosslinking transpeptidase 1A:(A2pm->D-ala) (periplasm), encoded by WP_018130770.1.
- H2O + Two disacharide linked murein units, pentapeptide crosslinked tetrapeptide (A2pm->D-ala) (middle of chain) -> D-Alanine + Two disacharide linked murein units, tetrapeptide corsslinked tetrapeptide (A2pm->D-ala) (middle of chain) in the extracellular space. Murein D,D-carboxypeptidase (murein5px4p) (periplasm) (EC 3.4.16.4), encoded by WP_018131916.1.
- Two linked disacharide pentapeptide murein units (uncrosslinked, middle of chain) -> D-Alanyl-D-alanine + Two disacharide linked murein units, pentapeptide corsslinked tripeptide (A2pm->A2pm) (middle of chain) in the extracellular space. Murein crosslinking transpeptidase 1B:(A2pm->A2pm) (periplasm), encoded by WP_018130770.1.
- H2O + Two linked disacharide pentapeptide murein units (uncrosslinked, middle of chain) -> D-Alanine + Two linked disacharide pentapeptide and tetrapeptide murein units (uncrosslinked, middle of chain) in the extracellular space. Murein D,D-carboxypeptidase (murein5p5p) (periplasm) (EC 3.4.16.4), encoded by WP_018131916.1.
- H2O + Two linked disacharide pentapeptide and tetrapeptide murein units (uncrosslinked, middle of chain) -> D-Alanine + Two linked disacharide tetrapeptide murein units (uncrosslinked, middle of chain) in the extracellular space. Murein D,D-carboxypeptidase (murein5p4p) (periplasm) (EC 3.4.16.4), encoded by WP_018131916.1.
- ATP [cytosol] + CoA [cytosol] + Decanoate (n-C10:0) [periplasm] + H+ [periplasm] -> AMP [cytosol] + Decanoyl-CoA (n-C10:0CoA) [cytosol] + H+ [cytosol] + Diphosphate [cytosol]. Fatty-acid-CoA ligase (decanoate transport via vectoral Co-A coupling), encoded by WP_018131059.1 or WP_018133175.1 or WP_083910391.1.
- Decanoyl-CoA (n-C10:0CoA) + H2O -> CoA + Decanoate (n-C10:0) + H+ in the cytosol. Fatty-acid-CoA thioesterase (decanoate) (EC 3.1.2.2), no gene assigned.
- ATP [cytosol] + CoA [cytosol] + Dodecanoate (n-C12:0) [periplasm] + H+ [periplasm] -> AMP [cytosol] + Dodecanoyl-CoA (n-C12:0CoA) [cytosol] + H+ [cytosol] + Diphosphate [cytosol]. Fatty-acid-CoA ligase (dodecanoate transport via vectoral Co-A coupling), encoded by WP_018131059.1 or WP_018133175.1 or WP_083910391.1.
- Dodecanoyl-CoA (n-C12:0CoA) + H2O -> CoA + Dodecanoate (n-C12:0) + H+ in the cytosol. Fatty-acid-CoA thioesterase (dodecanoate) (EC 3.1.2.2), no gene assigned.
- ATP [cytosol] + CoA [cytosol] + H+ [periplasm] + Tetradecanoate (n-C14:0) [periplasm] -> AMP [cytosol] + H+ [cytosol] + Diphosphate [cytosol] + Tetradecanoyl-CoA (n-C14:0CoA) [cytosol]. Fatty-acid-CoA ligase (tetradecanoate transport via vectoral Co-A coupling), encoded by WP_018131059.1 or WP_018133175.1 or WP_083910391.1.
- H2O + Tetradecanoyl-CoA (n-C14:0CoA) -> CoA + H+ + Tetradecanoate (n-C14:0) in the cytosol. Fatty-acid-CoA thioesterase (tetradecanoate) (EC 3.1.2.2), encoded by WP_018130936.1.
- ATP [cytosol] + CoA [cytosol] + H+ [periplasm] + Tetradecenoate (n-C14:1) [periplasm] -> AMP [cytosol] + H+ [cytosol] + Diphosphate [cytosol] + Tetradecenoyl-CoA (n-C14:1CoA) [cytosol]. Fatty-acid-CoA ligase (tetradecenoate transport via vectoral Co-A coupling), encoded by WP_018131059.1 or WP_018133175.1 or WP_083910391.1.
- ATP [cytosol] + CoA [cytosol] + H+ [periplasm] + Hexadecanoate (n-C16:0) [periplasm] -> AMP [cytosol] + H+ [cytosol] + Palmitoyl-CoA (n-C16:0CoA) [cytosol] + Diphosphate [cytosol]. Fatty-acid-CoA ligase (hexadecanoate transport via vectoral Co-A coupling), encoded by WP_018131059.1 or WP_018133175.1 or WP_083910391.1.
- H2O + Palmitoyl-CoA (n-C16:0CoA) -> CoA + H+ + Hexadecanoate (n-C16:0) in the cytosol. Fatty-acid-CoA thioesterase (hexadecanoate) (EC 3.1.2.22), encoded by WP_018130936.1.
- ATP [cytosol] + CoA [cytosol] + H+ [periplasm] + Hexadecenoate (n-C16:1) [periplasm] -> AMP [cytosol] + H+ [cytosol] + Hexadecenoyl-CoA (n-C16:1CoA) [cytosol] + Diphosphate [cytosol]. Fatty-acid-CoA ligase (hexadecenoate transport via vectoral Co-A coupling), encoded by WP_018131059.1 or WP_018133175.1 or WP_083910391.1.
- H2O + Hexadecenoyl-CoA (n-C16:1CoA) -> CoA + H+ + Hexadecenoate (n-C16:1) in the cytosol. Fatty-acid-CoA thioesterase (hexadecenoate), encoded by WP_018130936.1.
- ATP [cytosol] + CoA [cytosol] + H+ [periplasm] + Octadecanoate (n-C18:0) [periplasm] -> AMP [cytosol] + H+ [cytosol] + Diphosphate [cytosol] + Stearoyl-CoA (n-C18:0CoA) [cytosol]. Fatty-acid-CoA ligase (octadecanoate transport via vectoral Co-A coupling), encoded by WP_018131059.1 or WP_018133175.1 or WP_083910391.1.
- ATP [cytosol] + CoA [cytosol] + H+ [periplasm] + Octadecenoate (n-C18:1) [periplasm] -> AMP [cytosol] + H+ [cytosol] + Octadecenoyl-CoA (n-C18:1CoA) [cytosol] + Diphosphate [cytosol]. Fatty-acid-CoA ligase (octadecenoate transport via vectoral Co-A coupling), encoded by WP_018131059.1 or WP_018133175.1 or WP_083910391.1.
- ATP [cytosol] + CoA [cytosol] + H+ [periplasm] + Hexanoate (n-C6:0) [periplasm] -> AMP [cytosol] + H+ [cytosol] + Hexanoyl-CoA (n-C6:0CoA) [cytosol] + Diphosphate [cytosol]. Fatty-acid-CoA ligase (hexanoate transport via vectoral Co-A coupling), encoded by WP_018131059.1 or WP_018133175.1 or WP_083910391.1.
- H2O + Hexanoyl-CoA (n-C6:0CoA) -> CoA + H+ + Hexanoate (n-C6:0) in the cytosol. Fatty-acid-CoA thioesterase (hexanoate), no gene assigned.
- ATP [cytosol] + CoA [cytosol] + H+ [periplasm] + Octanoate (n-C8:0) [periplasm] -> AMP [cytosol] + H+ [cytosol] + Octanoyl-CoA (n-C8:0CoA) [cytosol] + Diphosphate [cytosol]. Fatty-acid-CoA ligase (octanoate transport via vectoral Co-A coupling), encoded by WP_018131059.1 or WP_018133175.1 or WP_083910391.1.
- H2O + Octanoyl-CoA (n-C8:0CoA) -> CoA + H+ + Octanoate (n-C8:0) in the cytosol. Fatty-acid-CoA thioesterase (octanoate), no gene assigned.
- Acetyl-CoA + D-Glucosamine 1-phosphate -> N-Acetyl-D-glucosamine 1-phosphate + CoA + H+ in the cytosol. Glucosamine-1-phosphate N-acetyltransferase (EC 2.3.1.157), encoded by WP_018131777.1 or WP_018132197.1.
- N-Acetyl-D-glucosamine 1-phosphate + H+ + UTP -> Diphosphate + UDP-N-acetyl-D-glucosamine in the cytosol. UDP-N-acetylglucosamine diphosphorylase (EC 2.7.7.23), encoded by WP_018131777.1 or WP_018132197.1.
- Phosphoenolpyruvate + UDP-N-acetyl-D-glucosamine -> Phosphate + UDP-N-acetyl-3-O-(1-carboxyvinyl)-D-glucosamine in the cytosol. UDP-N-acetylglucosamine 1-carboxyvinyltransferase (EC 2.5.1.7), encoded by WP_018132747.1 or WP_018132948.1.
- H+ + NADPH + UDP-N-acetyl-3-O-(1-carboxyvinyl)-D-glucosamine -> NADP+ + UDP-N-acetylmuramate in the cytosol. UDP-N-acetylenolpyruvoylglucosamine reductase (EC 1.3.1.98), encoded by WP_018132746.1.
- L-Alanine + ATP + UDP-N-acetylmuramate -> ADP + H+ + Phosphate + UDP-N-acetylmuramoyl-L-alanine in the cytosol. UDP-N-acetylmuramoyl-L-alanine synthetase (EC 6.3.2.8), encoded by WP_018131513.1 or WP_083910569.1.
- ATP + D-Glutamate + UDP-N-acetylmuramoyl-L-alanine -> ADP + H+ + Phosphate + UDP-N-acetylmuramoyl-L-alanyl-D-glutamate in the cytosol. UDP-N-acetylmuramoyl-L-alanyl-D-glutamate synthetase (EC 6.3.2.9), encoded by WP_026174329.1.
- Meso-2,6-Diaminoheptanedioate + ATP + UDP-N-acetylmuramoyl-L-alanyl-D-glutamate -> ADP + H+ + Phosphate + UDP-N-acetylmuramoyl-L-alanyl-D-gamma-glutamyl-meso-2,6-diaminopimelate in the cytosol. UDP-N-acetylmuramoyl-L-alanyl-D-glutamyl-meso-2,6-diaminopimelate synthetase (EC 6.3.2.13), encoded by WP_018131150.1 or WP_018131698.1 or WP_018132740.1.
- D-Glucose 1-phosphate + H+ + UTP -> Diphosphate + UDPglucose in the cytosol. UTP-glucose-1-phosphate uridylyltransferase (irreversible) (EC 2.7.7.9), encoded by WP_018131671.1 or WP_018132127.1.
- H2O + 2 NAD+ + UDPglucose -> 3 H+ + 2 NADH + UDP-D-glucuronate in the cytosol. UDPglucose 6-dehydrogenase (EC 1.1.1.22), encoded by WP_018131675.1 or WP_018131687.1 or WP_040393441.1.
- D-Fructose 6-phosphate + L-Glutamine -> D-Glucosamine 6-phosphate + L-Glutamate in the cytosol. Glutamine-fructose-6-phosphate transaminase (EC 2.6.1.16), encoded by WP_018131475.1.
- D-Glucosamine 1-phosphate <-> D-Glucosamine 6-phosphate in the cytosol. Phosphoglucosamine mutase (EC 5.4.2.10), encoded by WP_018131477.1.
- D-Glutamate <-> L-Glutamate in the cytosol. Glutamate racemase (EC 5.1.1.3), encoded by WP_018130998.1.
- H2O + Two linked disacharide pentapeptide and tripeptide murein units (uncrosslinked, middle of chain) -> D-Alanine + Two linked disacharide tetrapeptide and tripeptide murein units (uncrosslinked, middle of chain) in the extracellular space. Murein D,D-carboxypeptidase (murein5p3p) (periplasm) (EC 3.4.16.4), encoded by WP_018131916.1.
- H2O + 1D-myo-Inositol 1-phosphate -> Myo-Inositol + Phosphate in the cytosol. Myo-inositol 1-phosphatase (EC 3.1.3.25), encoded by WP_018131841.1.
- H2O + Undecaprenyl diphosphate -> H+ + Phosphate + Undecaprenyl phosphate in the cytosol. Undecaprenyl-diphosphatase, encoded by WP_018130148.1 or WP_018130377.1 or WP_018133272.1.
- GDP-D-mannose + H2O -> GMP + 2 H+ + D-Mannose 1-phosphate in the cytosol. GDP-mannose phyrophosphatase (EC 3.6.1.21), no gene assigned.
- GDP + H+ + D-Mannose 1-phosphate -> GDP-D-mannose + Phosphate in the cytosol. Mannose-1-phosphate guanylyltransferase (GDP) (EC 2.7.7.22), encoded by WP_018130797.1.

Genes: WP_018130959.1, WP_018131018.1, WP_018132888.1, WP_018133187.1, WP_018133306.1, WP_051074221.1, WP_083910540.1, WP_018130863.1, WP_018132890.1, WP_026174345.1, WP_083910462.1, WP_018132361.1, WP_018133063.1, WP_018130936.1, WP_018131059.1, WP_018133175.1, WP_083910391.1, WP_018131777.1, WP_018132197.1, WP_018131671.1, WP_018132127.1, WP_018131475.1, WP_018130998.1, WP_018130797.1, WP_018130770.1, WP_018131916.1, WP_018131841.1, WP_018132742.1, WP_018131477.1, WP_018131150.1, WP_018131698.1, WP_018132740.1, WP_018132749.1, WP_018132747.1, WP_018132948.1, WP_018132745.1, WP_083910554.1, WP_026174329.1, WP_018131513.1, WP_083910569.1, WP_018132746.1, WP_018130148.1, WP_018130377.1, WP_018133272.1, WP_018131675.1, WP_018131687.1, WP_040393441.1, WP_018132741.1

Subsystem: Cell Envelope Biosynthesis